AGORA2 Roseburia hominis ERR1022292: Reactions with no subsystem
Organism: Roseburia hominis ERR1022292
4 reactions and 20 genes.

1. ATP synthase (four protons for one ATP) (ATPS4), EC 3.6.3.14
   ADP [cytosol] + 4 proton [extracellular space] + hydrogenphosphate [cytosol] -> ATP [cytosol] + Water [cytosol] + 3 proton [cytosol]
   Genes: unknown gene and (ERR1022292.contigs.RAST.CDS.5582 or ERR1022292.contigs.RAST.CDS.342 or ERR1022292.contigs.RAST.CDS.582) and unknown gene and (ERR1022292.contigs.RAST.CDS.340 or ERR1022292.contigs.RAST.CDS.5580 or ERR1022292.contigs.RAST.CDS.580) and ERR1022292.contigs.RAST.CDS.576 and (ERR1022292.contigs.RAST.CDS.344 or ERR1022292.contigs.RAST.CDS.5584 or ERR1022292.contigs.RAST.CDS.584) and (ERR1022292.contigs.RAST.CDS.583 or ERR1022292.contigs.RAST.CDS.343 or ERR1022292.contigs.RAST.CDS.5583) and (ERR1022292.contigs.RAST.CDS.5581 or ERR1022292.contigs.RAST.CDS.341 or ERR1022292.contigs.RAST.CDS.581) and unknown gene

2. cytochrome oxidase bd (ubiquinol-8: 2 protons) (CYTBD), EC 1.10.3.14
   2 proton [cytosol] + 0.5 O2 [cytosol] + Ubiquinol-8 [cytosol] -> Water [cytosol] + 2 proton [extracellular space] + Ubiquinone-8 [cytosol]
   Genes: unknown genes and ERR1022292.contigs.RAST.CDS.2683 and (ERR1022292.contigs.RAST.CDS.4385 or ERR1022292.contigs.RAST.CDS.2682 or ERR1022292.contigs.RAST.CDS.5692) and unknown gene

3. hydrogen:ferredoxin oxidoreductase (HYD4), EC 1.12.7.2
   Reduced ferredoxin -> Oxidized ferredoxin + Hydrogen  (cytosol)

4. bio1
   0.0030965 10-Formyltetrahydrofolate + 0.0030965 2-Demethylmenaquinone 8 + 0.0030965 5-Methyltetrahydrofolate + 0.0030965 acyl carrier protein + 0.025011 Peptidoglycan polymer (n subunits) + 0.0030965 Adenosylcobalamin + 0.42793 L-alanine + 0.0030965 S-Adenosyl-L-methionine + 0.2467 L-arginine + 0.20083 L-asparagine + 0.20083 L-aspartate + 40.1102 ATP + 0.0030965 calcium(2+) + 0.0030965 Chloride + 0.010648 cardiolipin (tetraoctadecanoyl, n-C18:0) + 0.010648 cardiolipin (14-methyl-hexadecanoyl, anteiso-C17) + 0.010648 cardiolipin (15-methyl-hexadecanoyl, iso-C17) + 0.0030965 Coenzyme A + 0.0030965 Co2+ + 0.084104 CTP + 0.0030965 Cu2+ + 0.076147 L-cysteine + 0.018353 dATP + 0.01369 dCTP + 0.01369 dGTP + DNA replication + 0.018353 dTTP + 0.0030965 Flavin adenine dinucleotide oxidized + 0.0030965 Fe2+ + 0.0030965 Fe3+ + 0.21909 L-glutamine + 0.21909 L-glutamate + 0.50987 Glycine + 0.001806 glycerol teichoic acid (n=45), linked, unsubstituted + 0.001806 glycerol teichoic acid (n=45), linked, D-ala substituted + 0.001806 glycerol teichoic acid (n=45), linked, glucose substituted + 0.0030965 Reduced glutathione + 0.13541 GTP + 35.5403 Water + 0.079264 L-histidine + 0.2418 L-isoleucine + 0.0030965 potassium + 0.37539 L-leucine + 0.28544 L-lysine + 0.1278 L-methionine + 0.0030965 magnesium + 0.0030965 Mn2+ + 0.0030965 Menaquinone 8 + 0.0030965 Nicotinamide adenine dinucleotide + 0.0030965 Nicotinamide adenine dinucleotide phosphate + 0.010648 phosphatidylethanolamine (dioctadecanoyl, n-C18:0) + 0.010648 Phosphatidylethanolamine (14-methyl-hexadecanoyl, anteiso-C17) + 0.010648 Phosphatidylethanolamine (15-methyl-hexadecanoyl, iso-C17) + 0.010648 Phosphatidylglycerol (dioctadecanoyl, n-C18:0) + 0.010648 Phosphatidylglycerol (14-methyl-hexadecanoyl, anteiso-C17) + 0.010648 Phosphatidylglycerol (15-methyl-hexadecanoyl, iso-C17) + 0.15452 L-phenylalanine + 0.0030965 Protoheme + 0.18435 L-proline + Protein biosynthesis + 0.0030965 Putrescine + 0.0030965 Pyridoxal 5-phosphate + 0.0030965 Ubiquinone-8 + 0.0030965 Riboflavin + RNA transcription + 0.17946 L-serine + 0.0030965 Siroheme + 0.0030965 sulfate + 0.0030965 Spermidine + 0.001885 minor teichoic acid (acetylgalactosamine glucose phosphate, n=30) + 0.0030965 5,6,7,8-Tetrahydrofolate + 0.0030965 Thiamine diphosphate + 0.21107 L-threonine + 0.047202 L-tryptophan + 0.12068 L-tyrosine + 0.025011 Undecaprenyl diphosphate + 0.090832 UTP + 0.35223 L-valine + 0.0030965 Zinc -> 0.025011 Peptidoglycan polymer (n-1 subunits) + 40 ADP + 0.0030965 apoprotein + Produced biomass + 0.0030965 Cobinamide + 0.0030965 5,6-Dimethylbenzimidazole + 40 proton + 39.9969 hydrogenphosphate + 0.48461 Diphosphate  (cytosol)